NADH dehydrogenase in Natribaculum luteum IBRC-M 10912

Genome GCF_023008545.1 (Euryarchaeota); 11 of 15 orthologous groups present.

- NuoB, NADH:ubiquinone oxidoreductase 20 kD subunit (chain B) or related Fe-S oxidoreductase (COG0377; EC 7.1.1.2): MU558_RS12650 (WP_246966633.1, 234 aa)
  a ubiquinone + NADH + 5 H(+)(in) = a ubiquinol + NAD(+) + 4 H(+)(out)
- NuoD, NADH:ubiquinone oxidoreductase 49 kD subunit (chain D) (COG0649; EC 7.1.1.2): MU558_RS10065 (WP_246966094.1, 561 aa), MU558_RS12655 (WP_246966634.1, 551 aa)
  a ubiquinone + NADH + 5 H(+)(in) = a ubiquinol + NAD(+) + 4 H(+)(out)
- NuoK, NADH:ubiquinone oxidoreductase subunit 11 or 4L (chain K) (COG0713; EC 7.1.1.2): MU558_RS12680 (WP_246966639.1, 101 aa)
  a ubiquinone + NADH + 5 H(+)(in) = a ubiquinol + NAD(+) + 4 H(+)(out)
- NuoA, NADH:ubiquinone oxidoreductase subunit 3 (chain A) (COG0838; EC 7.1.1.2): MU558_RS12645 (WP_246966632.1, 137 aa)
  a ubiquinone + NADH + 5 H(+)(in) = a ubiquinol + NAD(+) + 4 H(+)(out)
- NuoJ, NADH:ubiquinone oxidoreductase subunit 6 (chain J) (COG0839; EC 7.1.1.2): MU558_RS12670 (WP_246966637.1, 88 aa)
  a ubiquinone + NADH + 5 H(+)(in) = a ubiquinol + NAD(+) + 4 H(+)(out)
- NuoC, NADH:ubiquinone oxidoreductase 27 kD subunit (chain C) (COG0852; EC 7.1.1.2): MU558_RS10065 (WP_246966094.1, 561 aa), MU558_RS12655 (WP_246966634.1, 551 aa)
  a ubiquinone + NADH + 5 H(+)(in) = a ubiquinol + NAD(+) + 4 H(+)(out)
- NuoH, NADH:ubiquinone oxidoreductase subunit 1 (chain H) (COG1005; EC 7.1.1.2): MU558_RS12660 (WP_246966635.1, 357 aa)
  a ubiquinone + NADH + 5 H(+)(in) = a ubiquinol + NAD(+) + 4 H(+)(out)
- NuoN, NADH:ubiquinone oxidoreductase subunit 2 (chain N) (COG1007; EC 7.1.1.2): MU558_RS12695 (WP_246966642.1, 502 aa)
  a ubiquinone + NADH + 5 H(+)(in) = a ubiquinol + NAD(+) + 4 H(+)(out)
- NuoM, NADH:ubiquinone oxidoreductase subunit 4 (chain M) (COG1008; EC 7.1.1.2): MU558_RS12690 (WP_246966641.1, 509 aa)
  a ubiquinone + NADH + 5 H(+)(in) = a ubiquinol + NAD(+) + 4 H(+)(out)
- NuoL, Membrane H+-translocase/NADH:ubiquinone oxidoreductase subunit 5 (chain L)/Multisubunit Na+/H+ antiporter, MnhA subunit (COG1009; EC 7.1.1.2): MU558_RS00175 (WP_246970821.1, 601 aa), MU558_RS01840 (WP_246971457.1, 784 aa), MU558_RS12685 (WP_246966640.1, 670 aa)
  a ubiquinone + NADH + 5 H(+)(in) = a ubiquinol + NAD(+) + 4 H(+)(out)
- NuoI, Formate hydrogenlyase subunit 6/NADH:ubiquinone oxidoreductase 23 kD subunit (chain I) (COG1143; EC 7.1.1.2): MU558_RS00815 (WP_246971097.1, 708 aa), MU558_RS07425 (WP_246973584.1, 107 aa), MU558_RS12665 (WP_246966636.1, 153 aa)
  a ubiquinone + NADH + 5 H(+)(in) = a ubiquinol + NAD(+) + 4 H(+)(out)
Not found in this genome: NuoG (COG1034), NuoF (COG1894), NuoE (COG1905), NDUFA12 (COG3761)
